A KEGG organism pathway
Organism: Aeromonas media (Prokaryotes > Bacteria > other Gammaproteobacteria > Aeromonas)
The steps and any description are KEGG's general ones. This genome's genes are matched to them by orthology.

Reaction sequence 1:
(1) Pyruvate + Thiamin diphosphate => 2-(alpha-Hydroxyethyl)thiamine diphosphate. Pyruvate + Thiamin diphosphate <=> 2-(alpha-Hydroxyethyl)thiamine diphosphate + CO2 (R00014, EC 1.2.4.1). Catalysed by pyruvate dehydrogenase E1 component: B224_0121.
(2) 2-(alpha-Hydroxyethyl)thiamine diphosphate + Enzyme N6-(lipoyl)lysine <=> [Dihydrolipoyllysine-residue acetyltransferase] S-acetyldihydrolipoyllysine + Thiamin diphosphate (R03270, EC 1.2.4.1). Catalysed by pyruvate dehydrogenase E1 component: B224_0121.
(3) [Dihydrolipoyllysine-residue acetyltransferase] S-acetyldihydrolipoyllysine => Acetyl-CoA + Enzyme N6-(dihydrolipoyl)lysine. Acetyl-CoA + Enzyme N6-(dihydrolipoyl)lysine <=> CoA + [Dihydrolipoyllysine-residue acetyltransferase] S-acetyldihydrolipoyllysine (R02569, EC 2.3.1.12). Catalysed by pyruvate dehydrogenase E2 component (dihydrolipoyllysine-residue acetyltransferase): B224_0122.
* Alternative to steps 1-3: Pyruvate => Acetyl-CoA. Pyruvate + CoA + NAD+ <=> Acetyl-CoA + CO2 + NADH + H+ (R00209, EC 1.2.1.104). Catalysed by pyruvate dehydrogenase E1 component: B224_0121; dihydrolipoyl dehydrogenase: B224_0125; pyruvate dehydrogenase E2 component (dihydrolipoyllysine-residue acetyltransferase): B224_0122. Alternatively: 2 Reduced ferredoxin + Acetyl-CoA + CO2 + 2 H+ <=> 2 Oxidized ferredoxin + Pyruvate + CoA (R01196, EC 1.2.7.1). Catalysed by pyruvate-ferredoxin/flavodoxin oxidoreductase: B224_3690. Alternatively: Pyruvate + CoA + Oxidized flavodoxin <=> Acetyl-CoA + CO2 + Reduced flavodoxin (R10866, EC 1.2.8.1). Catalysed by pyruvate-ferredoxin/flavodoxin oxidoreductase: B224_3690.
(4) Enzyme N6-(dihydrolipoyl)lysine <=> Enzyme N6-(lipoyl)lysine. Enzyme N6-(dihydrolipoyl)lysine + NAD+ <=> Enzyme N6-(lipoyl)lysine + NADH + H+ (R07618, EC 1.8.1.4). Catalysed by dihydrolipoyl dehydrogenase: B224_0125.

Reaction sequence 2:
(1) Octanoyl-[acp] => [Lipoyl-carrier protein E2]-N6-octanoyl-L-lysine. Octanoyl-[acp] + Lipoyl-carrier protein E2 <=> [Lipoyl-carrier protein E2]-N6-octanoyl-L-lysine + Acyl-carrier protein (R12427, EC 2.3.1.181). Catalysed by lipoyl(octanoyl) transferase: B224_0997.
(2) [Lipoyl-carrier protein E2]-N6-octanoyl-L-lysine => Enzyme N6-(dihydrolipoyl)lysine. [Lipoyl-carrier protein E2]-N6-octanoyl-L-lysine + [Fe-S] cluster scaffold protein carrying a [4Fe-4S]2+ cluster + 2 S-Adenosyl-L-methionine + 2 Reduced [2Fe-2S] ferredoxin + 8 H+ <=> Enzyme N6-(dihydrolipoyl)lysine + [Fe-S] cluster scaffold protein + 2 Hydrogen sulfide + 4 Fe2+ + 2 L-Methionine + 2 5'-Deoxyadenosine + 2 Oxidized [2Fe-2S] ferredoxin (R12423, EC 2.8.1.8). Catalysed by lipoyl synthase: B224_0998.
(3) From the substrate of step 1: Octanoyl-[acp] => [Glycine cleavage system H]-N6-octanoyl-L-lysine. Octanoyl-[acp] + Glycine cleavage system H <=> [Glycine cleavage system H]-N6-octanoyl-L-lysine + Acyl-carrier protein (R12428, EC 2.3.1.181). Catalysed by lipoyl(octanoyl) transferase: B224_0997.
(4) [Glycine cleavage system H]-N6-octanoyl-L-lysine => Dihydrolipoylprotein. [Glycine cleavage system H]-N6-octanoyl-L-lysine + [Fe-S] cluster scaffold protein carrying a [4Fe-4S]2+ cluster + 2 S-Adenosyl-L-methionine + 2 Reduced [2Fe-2S] ferredoxin + 8 H+ <=> Dihydrolipoylprotein + [Fe-S] cluster scaffold protein + 2 Hydrogen sulfide + 4 Fe2+ + 2 L-Methionine + 2 5'-Deoxyadenosine + 2 Oxidized [2Fe-2S] ferredoxin (R12424, EC 2.8.1.8). Catalysed by lipoyl synthase: B224_0998.

Reaction sequence 3:
(1) Glycine + Lipoylprotein <=> [Protein]-S8-aminomethyldihydrolipoyllysine + CO2 (R03425, EC 1.4.4.2). Catalysed by glycine cleavage system P protein (glycine dehydrogenase): B224_2829.
(2) [Protein]-S8-aminomethyldihydrolipoyllysine + Tetrahydrofolate <=> Dihydrolipoylprotein + 5,10-Methylenetetrahydrofolate + Ammonia (R04125, EC 2.1.2.10). Catalysed by glycine cleavage system T protein (aminomethyltransferase): B224_2831.
(3) Dihydrolipoylprotein <=> Lipoylprotein. Dihydrolipoylprotein + NAD+ <=> Lipoylprotein + NADH + H+ (R03815, EC 1.8.1.4). Catalysed by dihydrolipoyl dehydrogenase: B224_0125.
(4) From the substrate of step 2: Glycine + Tetrahydrofolate => Ammonia + 5,10-Methylenetetrahydrofolate. Glycine + Tetrahydrofolate + NAD+ <=> 5,10-Methylenetetrahydrofolate + Ammonia + CO2 + NADH + H+ (R01221, EC 1.4.1.27). Catalysed by glycine cleavage system P protein (glycine dehydrogenase): B224_2829; dihydrolipoyl dehydrogenase: B224_0125; glycine cleavage system T protein (aminomethyltransferase): B224_2831; glycine cleavage system H protein: B224_2830.

Further reactions:
* Dihydrolipoylprotein => Enzyme N6-(dihydrolipoyl)lysine. Dihydrolipoylprotein + Lipoyl-carrier protein E2 <=> Glycine cleavage system H + Enzyme N6-(dihydrolipoyl)lysine (R12432, EC 2.3.1.204). Catalysed by lipoyl-[GcvH]:protein N-lipoyltransferase: B224_3928.
* Links Enzyme N6-(dihydrolipoyl)lysine + 2-Methylpropanoyl-CoA and [Dihydrolipoyllysine-residue (2-methylpropanoyl)transferase] S-(2-methylpropanoyl)dihydrolipoyllysine. 2-Methylpropanoyl-CoA + Enzyme N6-(dihydrolipoyl)lysine <=> CoA + [Dihydrolipoyllysine-residue (2-methylpropanoyl)transferase] S-(2-methylpropanoyl)dihydrolipoyllysine (R02662, EC 2.3.1.168). Catalysed by 2-oxoisovalerate dehydrogenase E2 component (dihydrolipoyl transacylase): B224_3290.
* Links Enzyme N6-(dihydrolipoyl)lysine + (S)-2-Methylbutanoyl-CoA and [Dihydrolipoyllysine-residue (2-methylpropanoyl)transferase] S-(2-methylbutanoyl)dihydrolipoyllysine. (S)-2-Methylbutanoyl-CoA + Enzyme N6-(dihydrolipoyl)lysine <=> CoA + [Dihydrolipoyllysine-residue (2-methylpropanoyl)transferase] S-(2-methylbutanoyl)dihydrolipoyllysine (R03174, EC 2.3.1.168). Catalysed by 2-oxoisovalerate dehydrogenase E2 component (dihydrolipoyl transacylase): B224_3290.
* Links Enzyme N6-(dihydrolipoyl)lysine + 3-Methylbutanoyl-CoA and [Dihydrolipoyllysine-residue (2-methylpropanoyl)transferase] S-(3-methylbutanoyl)dihydrolipoyllysine. 3-Methylbutanoyl-CoA + Enzyme N6-(dihydrolipoyl)lysine <=> CoA + [Dihydrolipoyllysine-residue (2-methylpropanoyl)transferase] S-(3-methylbutanoyl)dihydrolipoyllysine (R04097, EC 2.3.1.168). Catalysed by 2-oxoisovalerate dehydrogenase E2 component (dihydrolipoyl transacylase): B224_3290.
* 2-Oxoglutarate + Thiamin diphosphate => 3-Carboxy-1-hydroxypropyl-ThPP. 2-Oxoglutarate + Thiamin diphosphate <=> 3-Carboxy-1-hydroxypropyl-ThPP + CO2 (R00621, EC 1.2.4.2). Catalysed by 2-oxoglutarate dehydrogenase E1 component: B224_2698.
* 3-Carboxy-1-hydroxypropyl-ThPP + Enzyme N6-(lipoyl)lysine <=> [Dihydrolipoyllysine-residue succinyltransferase] S-succinyldihydrolipoyllysine + Thiamin diphosphate (R03316, EC 1.2.4.2). Catalysed by 2-oxoglutarate dehydrogenase E1 component: B224_2698.
* Links Thiamin diphosphate + 3-Methyl-2-oxobutanoic acid and 2-Methyl-1-hydroxypropyl-ThPP. 3-Methyl-2-oxobutanoic acid + Thiamin diphosphate <=> 2-Methyl-1-hydroxypropyl-ThPP + CO2 (R07599, EC 1.2.4.4). Catalysed by 2-oxoisovalerate dehydrogenase E1 component subunit alpha: B224_3292; 2-oxoisovalerate dehydrogenase E1 component subunit beta: B224_3291.
* Links 2-Methyl-1-hydroxypropyl-ThPP + Enzyme N6-(lipoyl)lysine and Thiamin diphosphate + [Dihydrolipoyllysine-residue (2-methylpropanoyl)transferase] S-(2-methylpropanoyl)dihydrolipoyllysine. 2-Methyl-1-hydroxypropyl-ThPP + Enzyme N6-(lipoyl)lysine <=> [Dihydrolipoyllysine-residue (2-methylpropanoyl)transferase] S-(2-methylpropanoyl)dihydrolipoyllysine + Thiamin diphosphate (R07600, EC 1.2.4.4). Catalysed by 2-oxoisovalerate dehydrogenase E1 component subunit alpha: B224_3292; 2-oxoisovalerate dehydrogenase E1 component subunit beta: B224_3291.
* Links Thiamin diphosphate + 4-Methyl-2-oxopentanoate and 3-Methyl-1-hydroxybutyl-ThPP. 4-Methyl-2-oxopentanoate + Thiamin diphosphate <=> 3-Methyl-1-hydroxybutyl-ThPP + CO2 (R07601, EC 1.2.4.4). Catalysed by 2-oxoisovalerate dehydrogenase E1 component subunit alpha: B224_3292; 2-oxoisovalerate dehydrogenase E1 component subunit beta: B224_3291.
* Links 3-Methyl-1-hydroxybutyl-ThPP + Enzyme N6-(lipoyl)lysine and Thiamin diphosphate + [Dihydrolipoyllysine-residue (2-methylpropanoyl)transferase] S-(3-methylbutanoyl)dihydrolipoyllysine. 3-Methyl-1-hydroxybutyl-ThPP + Enzyme N6-(lipoyl)lysine <=> [Dihydrolipoyllysine-residue (2-methylpropanoyl)transferase] S-(3-methylbutanoyl)dihydrolipoyllysine + Thiamin diphosphate (R07602, EC 1.2.4.4). Catalysed by 2-oxoisovalerate dehydrogenase E1 component subunit alpha: B224_3292; 2-oxoisovalerate dehydrogenase E1 component subunit beta: B224_3291.
* Links Thiamin diphosphate + (S)-3-Methyl-2-oxopentanoic acid and 2-Methyl-1-hydroxybutyl-ThPP. (S)-3-Methyl-2-oxopentanoic acid + Thiamin diphosphate <=> 2-Methyl-1-hydroxybutyl-ThPP + CO2 (R07603, EC 1.2.4.4). Catalysed by 2-oxoisovalerate dehydrogenase E1 component subunit alpha: B224_3292; 2-oxoisovalerate dehydrogenase E1 component subunit beta: B224_3291.
* Links 2-Methyl-1-hydroxybutyl-ThPP + Enzyme N6-(lipoyl)lysine and Thiamin diphosphate + [Dihydrolipoyllysine-residue (2-methylpropanoyl)transferase] S-(2-methylbutanoyl)dihydrolipoyllysine. 2-Methyl-1-hydroxybutyl-ThPP + Enzyme N6-(lipoyl)lysine <=> [Dihydrolipoyllysine-residue (2-methylpropanoyl)transferase] S-(2-methylbutanoyl)dihydrolipoyllysine + Thiamin diphosphate (R07604, EC 1.2.4.4). Catalysed by 2-oxoisovalerate dehydrogenase E1 component subunit alpha: B224_3292; 2-oxoisovalerate dehydrogenase E1 component subunit beta: B224_3291.
* [Dihydrolipoyllysine-residue succinyltransferase] S-glutaryldihydrolipoyllysine => Enzyme N6-(dihydrolipoyl)lysine + Glutaryl-CoA. Glutaryl-CoA + Enzyme N6-(dihydrolipoyl)lysine <=> CoA + [Dihydrolipoyllysine-residue succinyltransferase] S-glutaryldihydrolipoyllysine (R02571, EC 2.3.1.61). Catalysed by 2-oxoglutarate dehydrogenase E2 component (dihydrolipoamide succinyltransferase): B224_2695.
* [Dihydrolipoyllysine-residue succinyltransferase] S-succinyldihydrolipoyllysine => Succinyl-CoA + Enzyme N6-(dihydrolipoyl)lysine. Succinyl-CoA + Enzyme N6-(dihydrolipoyl)lysine <=> CoA + [Dihydrolipoyllysine-residue succinyltransferase] S-succinyldihydrolipoyllysine (R02570, EC 2.3.1.61). Catalysed by 2-oxoglutarate dehydrogenase E2 component (dihydrolipoamide succinyltransferase): B224_2695.
* (R)-Lipoate => Lipoyl-AMP. ATP + (R)-Lipoate <=> Diphosphate + Lipoyl-AMP (R07770, EC 6.3.1.20). Catalysed by lipoate---protein ligase: B224_1332.
* Octanoic acid => [Lipoyl-carrier protein E2]-N6-octanoyl-L-lysine. ATP + Octanoic acid + Lipoyl-carrier protein E2 <=> [Lipoyl-carrier protein E2]-N6-octanoyl-L-lysine + AMP + Diphosphate (R12429, EC 6.3.1.20). Catalysed by lipoate---protein ligase: B224_1332.
* (R)-Lipoate => Lipoylprotein. ATP + (R)-Lipoate + Glycine cleavage system H <=> Lipoylprotein + AMP + Diphosphate (R12433, EC 6.3.1.20). Catalysed by lipoate---protein ligase: B224_1332.
* Dihydrolipoate => Dihydrolipoyl-AMP. ATP + Dihydrolipoate <=> Dihydrolipoyl-AMP + Diphosphate (R12434). Catalysed by lipoate---protein ligase: B224_1332.
* (R)-Lipoate => Enzyme N6-(lipoyl)lysine. ATP + (R)-Lipoate + Lipoyl-carrier protein E2 <=> Enzyme N6-(lipoyl)lysine + AMP + Diphosphate (R12449, EC 6.3.1.20). Catalysed by lipoate---protein ligase: B224_1332.

Compounds on the reference map, across all species:
CO2; Ammonia; Pyruvate; Acetyl-CoA; 2-Oxoglutarate; Glycine; Thiamin diphosphate; Succinyl-CoA; Tetrahydrofolate; 3-Methyl-2-oxobutanoic acid; 5,10-Methylenetetrahydrofolate; 4-Methyl-2-oxopentanoate; 2-Oxoadipate; Glutaryl-CoA; 2-Methylpropanoyl-CoA; (S)-3-Methyl-2-oxopentanoic acid; [Protein]-S8-aminomethyldihydrolipoyllysine; Octanoyl-CoA; Lipoylprotein; Dihydrolipoate; 3-Methylbutanoyl-CoA; Dihydrolipoylprotein; 2-(alpha-Hydroxyethyl)thiamine diphosphate; 3-Carboxy-1-hydroxypropyl-ThPP; Octanoyl-[acp]; [Dihydrolipoyllysine-residue succinyltransferase] S-glutaryldihydrolipoyllysine; Octanoic acid; Enzyme N6-(lipoyl)lysine; Enzyme N6-(dihydrolipoyl)lysine; 3-Methyl-1-hydroxybutyl-ThPP; [Dihydrolipoyllysine-residue (2-methylpropanoyl)transferase] S-(3-methylbutanoyl)dihydrolipoyllysine; 2-Methyl-1-hydroxypropyl-ThPP; [Dihydrolipoyllysine-residue (2-methylpropanoyl)transferase] S-(2-methylpropanoyl)dihydrolipoyllysine; 2-Methyl-1-hydroxybutyl-ThPP; [Dihydrolipoyllysine-residue (2-methylpropanoyl)transferase] S-(2-methylbutanoyl)dihydrolipoyllysine; (S)-2-Methylbutanoyl-CoA; Lipoyl-AMP; (R)-Lipoate; [Dihydrolipoyllysine-residue succinyltransferase] S-succinyldihydrolipoyllysine; [Dihydrolipoyllysine-residue acetyltransferase] S-acetyldihydrolipoyllysine; [Glycine cleavage system H]-N6-octanoyl-L-lysine; [Lipoyl-carrier protein E2]-N6-octanoyl-L-lysine; Dihydrolipoyl-AMP; 4-Carboxy-1-hydroxybutyryl-ThPP

Name of this pathway: Lipoic acid metabolism - Aeromonas media
KEGG pathway amed00785
Class: Metabolism > Metabolism of cofactors and vitamins

Modules complete in this genome:
* Glycine cleavage system (M00621)
* Pyruvate oxidation, pyruvate => acetyl-CoA (M00307)
* Lipoic acid biosynthesis, plants and bacteria, octanoyl-ACP => dihydrolipoyl-E2/H (M00881)

Related pathways:
* Citrate cycle (TCA cycle); Fatty acid biosynthesis; Glycine, serine and threonine metabolism; Valine, leucine and isoleucine degradation; Lysine degradation; Pyruvate metabolism
